Clusters of the STRING functional association network
Organism: Manihot esculenta
Each line gives the genes, then the name.

A0A251LWM2, A0A2C9U5L4, A0A2C9U864, A0A2C9UAY4, A0A2C9UDZ8, A0A2C9UZX0, A0A2C9W341, A0A2C9W9Y0, A0A2C9WBH9, A0A2C9WI68, A0A2C9WMN7 -> Prp19 complex
A0A251J3Y9, A0A2C9U3Q0, A0A2C9VA42, A0A2C9VJX0, A0A2C9VUE8, A0A2C9VVZ9, A0A2C9WBU6 -> Mixed, incl. Kazal type serine protease inhibitors, and Pleckstrin-like, plant
A0A2C9U5L4, A0A2C9UDZ8, A0A2C9W341, A0A2C9WBH9, A0A2C9WI68, A0A2C9WMN7 -> Prp19 complex
A0A2C9UCP3, A0A2C9V7C6, A0A2C9V9N0, A0A2C9VLY7, A0A2C9VW22, A0A2C9W6X2 -> Mixed, incl. PAR1 protein, and Protein OBERON
A0A2C9U4J0, A0A2C9UGJ0, A0A2C9VF59, A0A2C9VM83, MLO-16 -> Mixed, incl. Maintenance of dormancy, and Organ growth
A0A2C9V154, A0A2C9VE73, A0A2C9VTA7, A0A2C9W8H5, A0A2C9WC83 -> Mixed, incl. Protein FAM210A/B-like, and Armadillo repeat protein ABAP1/ARIA
A0A251JL67, A0A251LT14, A0A2C9V3V6, A0A2C9VAU4, A0A2C9VV66, A0A2C9WDR3, A0A2C9WP07 -> Mixed, incl. Icosanoid secretion, and Glycosyl transferases group 1
A0A251J4Z6, A0A251J556, A0A251J8L1, A0A251K7Z0, A0A251L0W3, A0A251L2V9, A0A2C9U0J0, A0A2C9U1D2, A0A2C9U209, A0A2C9U4R4, A0A2C9U4Y6, A0A2C9U548, A0A2C9U9H1, A0A2C9UHD5, A0A2C9UHN0, A0A2C9UR90, A0A2C9UU76, A0A2C9UU95, A0A2C9UVC3, A0A2C9UYI8, A0A2C9UZA3, A0A2C9V6J6, A0A2C9VBJ6, A0A2C9VHL8, A0A2C9VPN6, A0A2C9VQH2, A0A2C9VRF0, A0A2C9VU23, A0A2C9VVA3, A0A2C9VWH8, A0A2C9VXQ9, A0A2C9VZH2, A0A2C9VZH3, A0A2C9VZX4, A0A2C9W556, A0A2C9WDX4, A0A2C9WED0, A0A2C9WEK8, A0A2C9WGN5, A0A2C9WGS9, A0A2C9WHF8, A0A2C9WNY2, A0A2C9WPX2 -> Mostly uncharacterized, incl. Filamin family, and GBF-interacting protein 1
A0A251J4Z6, A0A251L0W3, A0A251L2V9, A0A2C9U209, A0A2C9U4R4, A0A2C9U9H1, A0A2C9UHD5, A0A2C9UU76, A0A2C9UU95, A0A2C9UVC3, A0A2C9UZA3, A0A2C9V6J6, A0A2C9VBJ6, A0A2C9VRF0, A0A2C9VU23, A0A2C9VVA3, A0A2C9VZH2, A0A2C9VZH3, A0A2C9WED0, A0A2C9WEK8, A0A2C9WGN5, A0A2C9WHF8, A0A2C9WNY2 -> Mixed, incl. Filamin family, and GBF-interacting protein 1
A0A251L0W3, A0A2C9U4R4, A0A2C9UU76, A0A2C9UU95, A0A2C9UVC3, A0A2C9VBJ6, A0A2C9VRF0, A0A2C9VU23, A0A2C9VVA3, A0A2C9VZH2, A0A2C9VZH3, A0A2C9WED0, A0A2C9WHF8, A0A2C9WNY2 -> Mixed, incl. Filamin family, and GBF-interacting protein 1
A0A2C9U4R4, A0A2C9UU76, A0A2C9UU95, A0A2C9UVC3, A0A2C9VRF0, A0A2C9VVA3, A0A2C9VZH2, A0A2C9WHF8 -> Mixed, incl. GBF-interacting protein 1, and BURAN domain
A0A251LWM2, A0A2C9U864, A0A2C9UAY4, A0A2C9UZX0, A0A2C9W9Y0 -> U2-type catalytic step 2 spliceosome, and SKIP/SNW domain
A0A251J4Z6, A0A2C9U209, A0A2C9V6J6, A0A2C9WEK8, A0A2C9WGN5 -> N-terminal C2 in EEIG1 and EHBP1 proteins, and RNA transport
A0A251J556, A0A2C9U0J0, A0A2C9U1D2, A0A2C9U4Y6, A0A2C9U548, A0A2C9UHN0, A0A2C9UR90, A0A2C9UYI8, A0A2C9VHL8, A0A2C9VPN6, A0A2C9VQH2, A0A2C9VWH8, A0A2C9VXQ9, A0A2C9VZX4, A0A2C9W556, A0A2C9WDX4, A0A2C9WGS9, A0A2C9WPX2 -> Mixed, incl. Hobbit, and Domain of Unknown Function (DUF908)
A0A251J556, A0A2C9U0J0, A0A2C9U1D2, A0A2C9U4Y6, A0A2C9U548, A0A2C9UHN0, A0A2C9UR90, A0A2C9UYI8, A0A2C9VWH8, A0A2C9VXQ9, A0A2C9VZX4, A0A2C9W556, A0A2C9WPX2 -> Mixed, incl. Hobbit, and Domain of Unknown Function (DUF908)
A0A251J556, A0A2C9U0J0, A0A2C9U4Y6, A0A2C9U548, A0A2C9UYI8, A0A2C9W556, A0A2C9WPX2 -> Mixed, incl. Protein retention in Golgi apparatus, and Hobbit
A0A2C9U1D2, A0A2C9UHN0, A0A2C9UR90, A0A2C9VWH8, A0A2C9VXQ9, A0A2C9VZX4 -> Mixed, incl. Hobbit, and BURAN domain
A0A2C9UL15, A0A2C9UP21, A0A2C9UPX8, A0A2C9UQM6, A0A2C9URM7, A0A2C9USG1, A0A2C9UT66, A0A2C9V1S2, A0A2C9V3I2, A0A2C9V4Y1, A0A2C9VJX3, A0A2C9VVS7, A0A2C9VXG4, A0A2C9W6C8, A0A2C9WNC0, A0A2C9WP05 -> Mixed, incl. Uncharacterised protein family Ycf55, and Vacuolar protein sorting-associated protein 13
A0A2C9UL15, A0A2C9UP21, A0A2C9UPX8, A0A2C9UT66, A0A2C9V3I2, A0A2C9V4Y1, A0A2C9VJX3, A0A2C9VVS7, A0A2C9VXG4, A0A2C9W6C8, A0A2C9WP05 -> Mixed, incl. Uncharacterised protein family Ycf55, and Phytochelatin synthase
A0A2C9UP21, A0A2C9UT66, A0A2C9V4Y1, A0A2C9VVS7, A0A2C9VXG4, A0A2C9W6C8 -> Mixed, incl. Uncharacterised protein family Ycf55, and SPOC domain
A0A2C9UL15, A0A2C9UPX8, A0A2C9V3I2, A0A2C9VJX3, A0A2C9WP05 -> Mixed, incl. Phytochelatin synthase, and Polyprenol kinase family
A0A2C9UV85, A0A2C9V0E0, A0A2C9V104, A0A2C9VPL7, A0A2C9W7N2 -> Mixed, incl. CLU domain, and Leaf vascular tissue pattern formation
A0A251J9L2, A0A2C9U0P5, A0A2C9VDG7, A0A2C9VRZ9, A0A2C9W2M0, A0A2C9W9N6 -> Mixed, incl. Glycolipid transport, and Neurobeachin/BDCP, DUF4704
A0A251IYE3, A0A251LMY2, A0A2C9U980, A0A2C9UA97, A0A2C9VE36 -> Regulation of vesicle fusion, and P-type divalent copper transporter activity
A0A251JE54, A0A251LR95, A0A2C9VAY9, A0A2C9VG61, A0A2C9W7Y5, A0A2C9WAQ7, A0A2C9WC25 -> Prp19 complex
A0A2C9U3N4, A0A2C9UIH8, A0A2C9UJM9, A0A2C9UNT8, A0A2C9UT09, A0A2C9V1H6, A0A2C9V3D3, A0A2C9V9H6, A0A2C9VLH8, A0A2C9VPV5, A0A2C9VQD9, A0A2C9VQJ7, A0A2C9W877, A0A2C9WQ94 -> Mixed, incl. Protein ENHANCED DISEASE RESISTANCE 2-like, and Sterol catabolic process
A0A2C9UJM9, A0A2C9UNT8, A0A2C9V3D3, A0A2C9VLH8, A0A2C9VQJ7 -> Sterol catabolic process, and Protein ENHANCED DISEASE RESISTANCE 2-like
A0A2C9U3N4, A0A2C9UIH8, A0A2C9V1H6, A0A2C9VPV5, A0A2C9W877 -> Protein ENHANCED DISEASE RESISTANCE 2-like, and START domain
A0A2C9U8R1, A0A2C9UAY3, A0A2C9UZX8, A0A2C9V1L3, A0A2C9WG22 -> Domain of unknown function DUF4050, and Protein CELLULOSE SYNTHASE INTERACTIVE 1/2/3
A0A251J9B0, A0A251K6E3, A0A251KKK1, A0A251L1L2, A0A251LWF5, A0A2C9TZS4, A0A2C9U6R8, A0A2C9UDG5, A0A2C9UFJ7, A0A2C9UIP9, A0A2C9UL91, A0A2C9UM30, A0A2C9UN69, A0A2C9UND1, A0A2C9UTJ3, A0A2C9UVA6, A0A2C9V553, A0A2C9VAW3, A0A2C9VDI2, A0A2C9VE41, A0A2C9VEJ1, A0A2C9VF12, A0A2C9VFY0, A0A2C9VPL8, A0A2C9VW17, A0A2C9VWI2, A0A2C9VWN5, A0A2C9VXT0, A0A2C9VY59, A0A2C9W2W7, A0A2C9W5B5, A0A2C9W5H4, A0A2C9WBP9, A0A2C9WEN4, A0A2C9WFE8, A0A2C9WGW3, A0A2C9WHB8, A0A2C9WJQ1, A0A2C9WLP8, A0A2C9WNP6, A0A2C9WPU2 -> Mixed, incl. Chloroplast nucleoid, and Smr domain
A0A251J9B0, A0A251K6E3, A0A251LWF5, A0A2C9TZS4, A0A2C9U6R8, A0A2C9UDG5, A0A2C9UFJ7, A0A2C9UIP9, A0A2C9UL91, A0A2C9UM30, A0A2C9UND1, A0A2C9UTJ3, A0A2C9UVA6, A0A2C9VAW3, A0A2C9VPL8, A0A2C9VWI2, A0A2C9VWN5, A0A2C9VXT0, A0A2C9W2W7, A0A2C9W5B5, A0A2C9WBP9, A0A2C9WEN4, A0A2C9WGW3, A0A2C9WJQ1, A0A2C9WLP8, A0A2C9WPU2 -> Mixed, incl. Plastid transcription, and Purple acid phosphatase, N-terminal
A0A251K6E3, A0A2C9TZS4, A0A2C9UFJ7, A0A2C9UIP9, A0A2C9UND1, A0A2C9UVA6, A0A2C9VAW3, A0A2C9VPL8, A0A2C9VWI2, A0A2C9VWN5, A0A2C9VXT0, A0A2C9W2W7, A0A2C9W5B5, A0A2C9WBP9, A0A2C9WEN4, A0A2C9WGW3, A0A2C9WJQ1 -> Plastid-encoded plastid RNA polymerase complex, and Chloroplast nucleoid
A0A251K6E3, A0A2C9UFJ7, A0A2C9UIP9, A0A2C9UND1, A0A2C9UVA6, A0A2C9VAW3, A0A2C9VPL8, A0A2C9VXT0, A0A2C9W2W7, A0A2C9W5B5, A0A2C9WEN4, A0A2C9WJQ1 -> Plastid-encoded plastid RNA polymerase complex, and Chloroplast nucleoid
A0A2C9UFJ7, A0A2C9UIP9, A0A2C9VAW3, A0A2C9VPL8, A0A2C9W5B5 -> Plastid-encoded plastid RNA polymerase complex, and Plastid transcription
A0A251J9B0, A0A2C9U6R8, A0A2C9UL91, A0A2C9UM30, A0A2C9WLP8 -> Mixed, incl. Pentatricopeptide repeat-containing protein EMB1417-like, and Cytidine to uridine editing
A0A251KKK1, A0A251L1L2, A0A2C9UN69, A0A2C9V553, A0A2C9VEJ1, A0A2C9VF12, A0A2C9VFY0, A0A2C9VW17, A0A2C9W5H4, A0A2C9WFE8, A0A2C9WHB8, A0A2C9WNP6 -> Mixed, incl. Smr domain, and RNA stabilization
A0A251KKK1, A0A2C9V553, A0A2C9VFY0, A0A2C9WHB8, A0A2C9WNP6 -> Mixed, incl. Deoxyribonuclease I activity, and mRNA stabilization
A0A251L1L2, A0A2C9UN69, A0A2C9VEJ1, A0A2C9VF12, A0A2C9VW17 -> NusG-like, N-terminal, and Smr domain
MANES_S091800, A0A251J7K4, A0A251JBW1, A0A251JQZ4, A0A251K2X0, A0A251KTL9, A0A251LFU7, A0A2C9U257, A0A2C9U2R2, A0A2C9U314, A0A2C9U404, A0A2C9U6R4, A0A2C9U9D4, A0A2C9UAN7, A0A2C9UET8, A0A2C9UIR5, A0A2C9UJT0, A0A2C9UK09, A0A2C9ULC3, A0A2C9UN19, A0A2C9UQD5, A0A2C9URF7, A0A2C9URI8, A0A2C9UTX3, A0A2C9UUY0, A0A2C9UVS3, A0A2C9UWC3, A0A2C9UYM2, A0A2C9V0U4, A0A2C9V527, A0A2C9V546, A0A2C9V547, A0A2C9V6S1, A0A2C9V8K4, A0A2C9VAX4, A0A2C9VEA4, A0A2C9VF27, A0A2C9VFI4, A0A2C9VFQ6, A0A2C9VGN9, A0A2C9VJL2, A0A2C9VM45, A0A2C9VN83, A0A2C9VQE2, A0A2C9VT63, A0A2C9VW14, A0A2C9W4U5, A0A2C9WB96, A0A2C9WF43, A0A2C9WH63, A0A2C9WHX5, A0A2C9WI23, A0A2C9WIL1, A0A2C9WJK1, A0A2C9WPB7, A0A2C9WRW8 -> Mostly uncharacterized, incl. HAUS complex, and Coiled-coil domain-containing protein SCD2-like
MANES_S091800, A0A251J7K4, A0A251JBW1, A0A251JQZ4, A0A251K2X0, A0A251KTL9, A0A251LFU7, A0A2C9U257, A0A2C9U2R2, A0A2C9U6R4, A0A2C9U9D4, A0A2C9UAN7, A0A2C9UET8, A0A2C9UIR5, A0A2C9UJT0, A0A2C9ULC3, A0A2C9UQD5, A0A2C9URF7, A0A2C9URI8, A0A2C9UTX3, A0A2C9UUY0, A0A2C9UVS3, A0A2C9UWC3, A0A2C9UYM2, A0A2C9V0U4, A0A2C9V527, A0A2C9V547, A0A2C9V6S1, A0A2C9V8K4, A0A2C9VAX4, A0A2C9VEA4, A0A2C9VF27, A0A2C9VFI4, A0A2C9VFQ6, A0A2C9VGN9, A0A2C9VJL2, A0A2C9VM45, A0A2C9VN83, A0A2C9VQE2, A0A2C9VT63, A0A2C9VW14, A0A2C9W4U5, A0A2C9WB96, A0A2C9WF43, A0A2C9WH63, A0A2C9WHX5, A0A2C9WI23, A0A2C9WJK1, A0A2C9WPB7, A0A2C9WRW8 -> Mixed, incl. HAUS complex, and Coiled-coil domain-containing protein SCD2-like
